# Cationic antimicrobial peptide (CAMP) resistance - Polynucleobacter yangtzensis
KEGG pathway pyt01503
Organism: Polynucleobacter yangtzensis (Prokaryotes > Bacteria > Betaproteobacteria > Polynucleobacter)
Genes are placed on KEGG's reference pathway by orthology. The organism may not use every step.
Class: Human Diseases > Drug resistance: antimicrobial

## Interactions and regulation (reference wiring, genes placed by orthology)
PKF023_18420 [acrA] binds PKF023_18410 [acrB].
lpxA activates KDO2-lipid A.

## Genes
PKF023_04800: UDP-4-amino-4-deoxy-L-arabinose-oxoglutarate aminotransferase [K10012; EC 2.4.2.53]
PKF023_04770: hypothetical protein [K13014; EC 3.5.1.-]
amiC (PKF023_13250): N-acetylmuramoyl-L-alanine amidase [K01448; EC 3.5.1.28]
PKF023_04510: peptidase [K04771; EC 3.4.21.107]
dsbA (PKF023_18290): thiol:disulfide interchange protein [K03673; EC 1.8.4.15]
ppiA (PKF023_07840): peptidyl-prolyl cis-trans isomerase [K03767; EC 5.2.1.8]
PKF023_18420: MexH family multidrug efflux RND transporter periplasmic adaptor subunit [K03585]
PKF023_18410: acriflavine resistance protein B [K18138]
lpxA (PKF023_05750): acyl-[acyl-carrier-protein]--UDP-N-acetylglucosamine O-acyltransferase [K00677; EC 2.3.1.129]
